Clusters of the STRING functional association network
Organism: Sphaceloma murrayae

Glycolysis, and Pentose phosphate pathway: CAC42_1375 (Glyceraldehyde-3-phosphate dehydrogenase); CAC42_1422 (6-phosphogluconate dehydrogenase, decarboxylating); CAC42_1667 (Uncharacterized protein); CAC42_1680 (Uncharacterized protein); CAC42_3767 (Uncharacterized protein); CAC42_1978 (2,3-bisphosphoglycerate-dependent phosphoglycerate mutase); CAC42_2002 (Phosphotransferase); CAC42_2336 (Arabinan endo-1,5-alpha-L-arabinosidase); CAC42_8276 (Uncharacterized protein); CAC42_621 (Glucose-6-phosphate 1-dehydrogenase); CAC42_4244 (Phosphotransferase); CAC42_4477 (Phosphotransferase); CAC42_1934 (Uncharacterized protein); CAC42_6358 (Triosephosphate isomerase); CAC42_76 (Transketolase); CAC42_4651 (Fructose-1,6-bisphosphatase, cytosolic); CAC42_4649 (Fructose-bisphosphate aldolase); CAC42_4898 (Mannose-6-phosphate isomerase); CAC42_4875 (6PF2K domain-containing protein); CAC42_4987 (2,3-bisphosphoglycerate-dependent phosphoglycerate mutase); CAC42_8075 (6-phosphogluconate dehydrogenase, decarboxylating); CAC42_3881 (Glucose-6-phosphate isomerase); CAC42_5083 (Ribulose-phosphate 3-epimerase); CAC42_5060 (Phosphotransferase); CAC42_5119 (Transket_pyr domain-containing protein); CAC42_5406 (Ribose 5-phosphate isomerase A); CAC42_5455 (Uncharacterized protein); CAC42_1798 (Transaldolase); CAC42_2416 (Transaldolase); CAC42_2539 (Triosephosphate isomerase); CAC42_2578 (6PF2K domain-containing protein); CAC42_2596 (RIBOSOMAL_L9 domain-containing protein); CAC42_2590 (Fructose-bisphosphate aldolase); CAC42_7734 (Phosphoglycerate kinase); CAC42_5726 (Mannose-6-phosphate isomerase); CAC42_5939 (Enolase); CAC42_2716 (ATP-dependent 6-phosphofructokinase); CAC42_1084 (Serine/threonine-protein kinase ATG1); CAC42_1278 (Uncharacterized protein); CAC42_1581 (Uncharacterized protein); CAC42_563 (Pyruvate kinase)
Pentose phosphate pathway, and Glycolysis: CAC42_1375 (Glyceraldehyde-3-phosphate dehydrogenase); CAC42_1422 (6-phosphogluconate dehydrogenase, decarboxylating); CAC42_1667 (Uncharacterized protein); CAC42_1680 (Uncharacterized protein); CAC42_1978 (2,3-bisphosphoglycerate-dependent phosphoglycerate mutase); CAC42_2336 (Arabinan endo-1,5-alpha-L-arabinosidase); CAC42_8276 (Uncharacterized protein); CAC42_621 (Glucose-6-phosphate 1-dehydrogenase); CAC42_1934 (Uncharacterized protein); CAC42_6358 (Triosephosphate isomerase); CAC42_76 (Transketolase); CAC42_4649 (Fructose-bisphosphate aldolase); CAC42_4987 (2,3-bisphosphoglycerate-dependent phosphoglycerate mutase); CAC42_8075 (6-phosphogluconate dehydrogenase, decarboxylating); CAC42_3881 (Glucose-6-phosphate isomerase); CAC42_5083 (Ribulose-phosphate 3-epimerase); CAC42_5119 (Transket_pyr domain-containing protein); CAC42_5406 (Ribose 5-phosphate isomerase A); CAC42_5455 (Uncharacterized protein); CAC42_1798 (Transaldolase); CAC42_2416 (Transaldolase); CAC42_2539 (Triosephosphate isomerase); CAC42_2596 (RIBOSOMAL_L9 domain-containing protein); CAC42_2590 (Fructose-bisphosphate aldolase); CAC42_7734 (Phosphoglycerate kinase); CAC42_5939 (Enolase); CAC42_2716 (ATP-dependent 6-phosphofructokinase); CAC42_1278 (Uncharacterized protein); CAC42_563 (Pyruvate kinase)
Glycolytic process, and Insulin effects increased synthesis of Xylulose-5-Phosphate: CAC42_1375 (Glyceraldehyde-3-phosphate dehydrogenase); CAC42_1667 (Uncharacterized protein); CAC42_1978 (2,3-bisphosphoglycerate-dependent phosphoglycerate mutase); CAC42_1934 (Uncharacterized protein); CAC42_6358 (Triosephosphate isomerase); CAC42_76 (Transketolase); CAC42_4649 (Fructose-bisphosphate aldolase); CAC42_4987 (2,3-bisphosphoglycerate-dependent phosphoglycerate mutase); CAC42_3881 (Glucose-6-phosphate isomerase); CAC42_1798 (Transaldolase); CAC42_2539 (Triosephosphate isomerase); CAC42_2590 (Fructose-bisphosphate aldolase); CAC42_7734 (Phosphoglycerate kinase); CAC42_5939 (Enolase); CAC42_2716 (ATP-dependent 6-phosphofructokinase); CAC42_563 (Pyruvate kinase)
Glycolysis, and Insulin effects increased synthesis of Xylulose-5-Phosphate: CAC42_1978 (2,3-bisphosphoglycerate-dependent phosphoglycerate mutase); CAC42_6358 (Triosephosphate isomerase); CAC42_76 (Transketolase); CAC42_4649 (Fructose-bisphosphate aldolase); CAC42_3881 (Glucose-6-phosphate isomerase); CAC42_1798 (Transaldolase); CAC42_2590 (Fructose-bisphosphate aldolase); CAC42_5939 (Enolase); CAC42_2716 (ATP-dependent 6-phosphofructokinase); CAC42_563 (Pyruvate kinase)
Glycolysis: CAC42_3881 (Glucose-6-phosphate isomerase); CAC42_2590 (Fructose-bisphosphate aldolase); CAC42_5939 (Enolase); CAC42_2716 (ATP-dependent 6-phosphofructokinase); CAC42_563 (Pyruvate kinase)
Glycolytic process: CAC42_1375 (Glyceraldehyde-3-phosphate dehydrogenase); CAC42_1667 (Uncharacterized protein); CAC42_1934 (Uncharacterized protein); CAC42_2539 (Triosephosphate isomerase); CAC42_7734 (Phosphoglycerate kinase)
Pentose-phosphate shunt, and AAA domain: CAC42_1422 (6-phosphogluconate dehydrogenase, decarboxylating); CAC42_1680 (Uncharacterized protein); CAC42_8276 (Uncharacterized protein); CAC42_621 (Glucose-6-phosphate 1-dehydrogenase); CAC42_8075 (6-phosphogluconate dehydrogenase, decarboxylating); CAC42_5083 (Ribulose-phosphate 3-epimerase); CAC42_5119 (Transket_pyr domain-containing protein); CAC42_5406 (Ribose 5-phosphate isomerase A); CAC42_5455 (Uncharacterized protein); CAC42_1278 (Uncharacterized protein)
FACT complex, and RNA polymerase II C-terminal domain phosphoserine binding: CAC42_1345 (FACT complex subunit POB3); CAC42_1816 (Plus3 domain-containing protein); CAC42_7457 (FACT complex subunit spt16); CAC42_7927 (Uncharacterized protein); CAC42_2724 (Uncharacterized protein)
Mixed, incl. Transketolase family, and ribose-5-phosphate isomerase activity: CAC42_1680 (Uncharacterized protein); CAC42_8276 (Uncharacterized protein); CAC42_5083 (Ribulose-phosphate 3-epimerase); CAC42_5119 (Transket_pyr domain-containing protein); CAC42_5406 (Ribose 5-phosphate isomerase A)
Carbohydrate phosphorylation, and Mannose-6-phosphate isomerase: CAC42_3767 (Uncharacterized protein); CAC42_2002 (Phosphotransferase); CAC42_4244 (Phosphotransferase); CAC42_4477 (Phosphotransferase); CAC42_4651 (Fructose-1,6-bisphosphatase, cytosolic); CAC42_4898 (Mannose-6-phosphate isomerase); CAC42_4875 (6PF2K domain-containing protein); CAC42_5060 (Phosphotransferase); CAC42_2578 (6PF2K domain-containing protein); CAC42_5726 (Mannose-6-phosphate isomerase); CAC42_1084 (Serine/threonine-protein kinase ATG1); CAC42_1581 (Uncharacterized protein)
6-phosphofructo-2-kinase, and Hexokinase: CAC42_3767 (Uncharacterized protein); CAC42_2002 (Phosphotransferase); CAC42_4244 (Phosphotransferase); CAC42_4651 (Fructose-1,6-bisphosphatase, cytosolic); CAC42_4875 (6PF2K domain-containing protein); CAC42_2578 (6PF2K domain-containing protein); CAC42_5726 (Mannose-6-phosphate isomerase)
Ribose-phosphate pyrophosphokinase, and ADP-ribose diphosphatase activity: CAC42_2197 (Ribose-phosphate pyrophosphokinase 5); CAC42_8243 (Nudix hydrolase domain-containing protein); CAC42_4081 (Pribosyltran_N domain-containing protein); CAC42_226 (Ribokinase); CAC42_4725 (Ribose-phosphate pyrophosphokinase 2)
Glutamine family amino acid metabolic process, and Nitrogen metabolism: CAC42_6491 (Type-1 glutamine synthetase 2); CAC42_6549 (Ornithine carbamoyltransferase, mitochondrial); CAC42_6639 (Uncharacterized protein); CAC42_6660 (Glutamine amidotransferase type-2 domain-containing protein); CAC42_6679 (Dihydrolipoyl dehydrogenase, mitochondrial); CAC42_6473 (Glutamate dehydrogenase); CAC42_6664 (Meiotically up-regulated protein 70 protein); CAC42_6703 (WD_REPEATS_REGION domain-containing protein); CAC42_3744 (F-box domain-containing protein); CAC42_6775 (Succinate-semialdehyde dehydrogenase); CAC42_6872 (Uncharacterized protein); CAC42_6893 (Aldedh domain-containing protein); CAC42_1672 (Aspartate aminotransferase); CAC42_1988 (Protein ARG5,6, mitochondrial); CAC42_2081 (Glutamate decarboxylase); CAC42_8220 (COP9 signalosome complex subunit 4); CAC42_798 (Arginine biosynthesis bifunctional protein ArgJ, mitochondrial); CAC42_4144 (Proline dehydrogenase); CAC42_6452 (Glutarate-semialdehyde dehydrogenase DavD); CAC42_4531 (Pyrroline-5-carboxylate reductase); CAC42_4578 (Aminotran_1_2 domain-containing protein); CAC42_4690 (Arginase); CAC42_4901 (Aspartate aminotransferase); CAC42_4813 (Rieske domain-containing protein); CAC42_4896 (Uncharacterized protein); CAC42_7008 (Glutamate decarboxylase); CAC42_7041 (Hydrolase); CAC42_3167 (Ornithine aminotransferase); CAC42_3176 (M20_dimer domain-containing protein); CAC42_3567 (Proline dehydrogenase); CAC42_6311 (CN hydrolase domain-containing protein); CAC42_6197 (Amidase domain-containing protein); CAC42_6276 (Aldehyde dehydrogenase); CAC42_5235 (Amino-acid acetyltransferase, mitochondrial); CAC42_5271 (PUA domain-containing protein); CAC42_1911 (Glutamine synthetase); CAC42_2381 (Glutamine amidotransferase type-2 domain-containing protein); CAC42_7721 (Delta-1-pyrroline-5-carboxylate dehydrogenase); CAC42_7700 (Arginase); CAC42_7807 (Arginase); CAC42_7942 (4-aminobutyrate aminotransferase isoform B); CAC42_1455 (Polyadenylation factor subunit 2); CAC42_1486 (CN hydrolase domain-containing protein); CAC42_5630 (Thioredoxin reductase); CAC42_5809 (Aldehyde dehydrogenase); CAC42_5891 (DNA polymerase epsilon catalytic subunit A); CAC42_2980 (Arginase); CAC42_2767 (Glutamine amidotransferase type-2 domain-containing protein); CAC42_5036 (Argininosuccinate synthase); CAC42_3382 (L-2-hydroxyglutarate dehydrogenase, mitochondrial); CAC42_3383 (NADPH:adrenodoxin oxidoreductase, mitochondrial); CAC42_3451 (2Fe-2S ferredoxin-type domain-containing protein); CAC42_970 (Gln-synt_C domain-containing protein); CAC42_991 (Uncharacterized protein); CAC42_1513 (Uncharacterized protein); CAC42_1537 (NAD-specific glutamate dehydrogenase); CAC42_1587 (Isoaspartyl peptidase)
Arginine metabolic process, and Proline metabolic process: CAC42_6549 (Ornithine carbamoyltransferase, mitochondrial); CAC42_6639 (Uncharacterized protein); CAC42_6664 (Meiotically up-regulated protein 70 protein); CAC42_6703 (WD_REPEATS_REGION domain-containing protein); CAC42_3744 (F-box domain-containing protein); CAC42_6775 (Succinate-semialdehyde dehydrogenase); CAC42_6872 (Uncharacterized protein); CAC42_6893 (Aldedh domain-containing protein); CAC42_1988 (Protein ARG5,6, mitochondrial); CAC42_798 (Arginine biosynthesis bifunctional protein ArgJ, mitochondrial); CAC42_4144 (Proline dehydrogenase); CAC42_6452 (Glutarate-semialdehyde dehydrogenase DavD); CAC42_4531 (Pyrroline-5-carboxylate reductase); CAC42_4690 (Arginase); CAC42_4896 (Uncharacterized protein); CAC42_3167 (Ornithine aminotransferase); CAC42_3176 (M20_dimer domain-containing protein); CAC42_3567 (Proline dehydrogenase); CAC42_5235 (Amino-acid acetyltransferase, mitochondrial); CAC42_5271 (PUA domain-containing protein); CAC42_2381 (Glutamine amidotransferase type-2 domain-containing protein); CAC42_7721 (Delta-1-pyrroline-5-carboxylate dehydrogenase); CAC42_7700 (Arginase); CAC42_7807 (Arginase); CAC42_7942 (4-aminobutyrate aminotransferase isoform B); CAC42_1455 (Polyadenylation factor subunit 2); CAC42_5809 (Aldehyde dehydrogenase); CAC42_2980 (Arginase); CAC42_5036 (Argininosuccinate synthase); CAC42_991 (Uncharacterized protein)
Arginine metabolic process, and Glutathione hydrolase complex: CAC42_6549 (Ornithine carbamoyltransferase, mitochondrial); CAC42_6639 (Uncharacterized protein); CAC42_6703 (WD_REPEATS_REGION domain-containing protein); CAC42_3744 (F-box domain-containing protein); CAC42_6872 (Uncharacterized protein); CAC42_1988 (Protein ARG5,6, mitochondrial); CAC42_798 (Arginine biosynthesis bifunctional protein ArgJ, mitochondrial); CAC42_4690 (Arginase); CAC42_4896 (Uncharacterized protein); CAC42_3167 (Ornithine aminotransferase); CAC42_3176 (M20_dimer domain-containing protein); CAC42_5235 (Amino-acid acetyltransferase, mitochondrial); CAC42_2381 (Glutamine amidotransferase type-2 domain-containing protein); CAC42_7700 (Arginase); CAC42_7807 (Arginase); CAC42_2980 (Arginase); CAC42_5036 (Argininosuccinate synthase)
Arginine metabolic process: CAC42_6549 (Ornithine carbamoyltransferase, mitochondrial); CAC42_6639 (Uncharacterized protein); CAC42_6872 (Uncharacterized protein); CAC42_1988 (Protein ARG5,6, mitochondrial); CAC42_798 (Arginine biosynthesis bifunctional protein ArgJ, mitochondrial); CAC42_4896 (Uncharacterized protein); CAC42_3167 (Ornithine aminotransferase); CAC42_3176 (M20_dimer domain-containing protein); CAC42_5235 (Amino-acid acetyltransferase, mitochondrial); CAC42_2980 (Arginase); CAC42_5036 (Argininosuccinate synthase)
Arginine biosynthetic process: CAC42_6639 (Uncharacterized protein); CAC42_6872 (Uncharacterized protein); CAC42_1988 (Protein ARG5,6, mitochondrial); CAC42_798 (Arginine biosynthesis bifunctional protein ArgJ, mitochondrial); CAC42_5235 (Amino-acid acetyltransferase, mitochondrial); CAC42_5036 (Argininosuccinate synthase)
Proline metabolic process, and Degradation of GABA: CAC42_6664 (Meiotically up-regulated protein 70 protein); CAC42_6775 (Succinate-semialdehyde dehydrogenase); CAC42_6893 (Aldedh domain-containing protein); CAC42_4144 (Proline dehydrogenase); CAC42_6452 (Glutarate-semialdehyde dehydrogenase DavD); CAC42_4531 (Pyrroline-5-carboxylate reductase); CAC42_3567 (Proline dehydrogenase); CAC42_5271 (PUA domain-containing protein); CAC42_7721 (Delta-1-pyrroline-5-carboxylate dehydrogenase); CAC42_7942 (4-aminobutyrate aminotransferase isoform B); CAC42_1455 (Polyadenylation factor subunit 2); CAC42_5809 (Aldehyde dehydrogenase); CAC42_991 (Uncharacterized protein)
Proline metabolic process: CAC42_6664 (Meiotically up-regulated protein 70 protein); CAC42_6893 (Aldedh domain-containing protein); CAC42_4144 (Proline dehydrogenase); CAC42_4531 (Pyrroline-5-carboxylate reductase); CAC42_5271 (PUA domain-containing protein); CAC42_7721 (Delta-1-pyrroline-5-carboxylate dehydrogenase)
Nitrogen metabolism, and Asparagine metabolic process: CAC42_6491 (Type-1 glutamine synthetase 2); CAC42_6660 (Glutamine amidotransferase type-2 domain-containing protein); CAC42_6679 (Dihydrolipoyl dehydrogenase, mitochondrial); CAC42_6473 (Glutamate dehydrogenase); CAC42_1672 (Aspartate aminotransferase); CAC42_2081 (Glutamate decarboxylase); CAC42_8220 (COP9 signalosome complex subunit 4); CAC42_4578 (Aminotran_1_2 domain-containing protein); CAC42_4901 (Aspartate aminotransferase); CAC42_4813 (Rieske domain-containing protein); CAC42_7008 (Glutamate decarboxylase); CAC42_7041 (Hydrolase); CAC42_6311 (CN hydrolase domain-containing protein); CAC42_1911 (Glutamine synthetase); CAC42_1486 (CN hydrolase domain-containing protein); CAC42_5630 (Thioredoxin reductase); CAC42_5891 (DNA polymerase epsilon catalytic subunit A); CAC42_2767 (Glutamine amidotransferase type-2 domain-containing protein); CAC42_3382 (L-2-hydroxyglutarate dehydrogenase, mitochondrial); CAC42_3383 (NADPH:adrenodoxin oxidoreductase, mitochondrial); CAC42_3451 (2Fe-2S ferredoxin-type domain-containing protein); CAC42_970 (Gln-synt_C domain-containing protein); CAC42_1513 (Uncharacterized protein); CAC42_1537 (NAD-specific glutamate dehydrogenase); CAC42_1587 (Isoaspartyl peptidase)
Alanine, aspartate and glutamate metabolism, and Nitrilase activity: CAC42_6491 (Type-1 glutamine synthetase 2); CAC42_6660 (Glutamine amidotransferase type-2 domain-containing protein); CAC42_6473 (Glutamate dehydrogenase); CAC42_1672 (Aspartate aminotransferase); CAC42_2081 (Glutamate decarboxylase); CAC42_8220 (COP9 signalosome complex subunit 4); CAC42_4578 (Aminotran_1_2 domain-containing protein); CAC42_4901 (Aspartate aminotransferase); CAC42_4813 (Rieske domain-containing protein); CAC42_7008 (Glutamate decarboxylase); CAC42_7041 (Hydrolase); CAC42_6311 (CN hydrolase domain-containing protein); CAC42_1911 (Glutamine synthetase); CAC42_1486 (CN hydrolase domain-containing protein); CAC42_2767 (Glutamine amidotransferase type-2 domain-containing protein); CAC42_1513 (Uncharacterized protein); CAC42_1537 (NAD-specific glutamate dehydrogenase); CAC42_1587 (Isoaspartyl peptidase)
Asparagine metabolic process, and Dicarboxylic acid catabolic process: CAC42_6660 (Glutamine amidotransferase type-2 domain-containing protein); CAC42_6473 (Glutamate dehydrogenase); CAC42_1672 (Aspartate aminotransferase); CAC42_2081 (Glutamate decarboxylase); CAC42_4578 (Aminotran_1_2 domain-containing protein); CAC42_4901 (Aspartate aminotransferase); CAC42_7008 (Glutamate decarboxylase); CAC42_7041 (Hydrolase); CAC42_2767 (Glutamine amidotransferase type-2 domain-containing protein); CAC42_1537 (NAD-specific glutamate dehydrogenase); CAC42_1587 (Isoaspartyl peptidase)
Aspartate metabolic process, and Glutamate dehydrogenase [NAD(P)+] activity: CAC42_6473 (Glutamate dehydrogenase); CAC42_1672 (Aspartate aminotransferase); CAC42_4901 (Aspartate aminotransferase); CAC42_7041 (Hydrolase); CAC42_1537 (NAD-specific glutamate dehydrogenase)
Glutamate decarboxylase, and Asparagine synthase, N-terminal domain: CAC42_6660 (Glutamine amidotransferase type-2 domain-containing protein); CAC42_2081 (Glutamate decarboxylase); CAC42_7008 (Glutamate decarboxylase); CAC42_2767 (Glutamine amidotransferase type-2 domain-containing protein); CAC42_1587 (Isoaspartyl peptidase)
Nitrilase/cyanide hydratase, conserved site, and Glutamine synthetase, catalytic domain: CAC42_6491 (Type-1 glutamine synthetase 2); CAC42_4813 (Rieske domain-containing protein); CAC42_6311 (CN hydrolase domain-containing protein); CAC42_1911 (Glutamine synthetase); CAC42_1486 (CN hydrolase domain-containing protein)
Electron transport from NADPH to Ferredoxin, and Rieske [2Fe-2S] domain: CAC42_6679 (Dihydrolipoyl dehydrogenase, mitochondrial); CAC42_5630 (Thioredoxin reductase); CAC42_5891 (DNA polymerase epsilon catalytic subunit A); CAC42_3383 (NADPH:adrenodoxin oxidoreductase, mitochondrial); CAC42_3451 (2Fe-2S ferredoxin-type domain-containing protein)
Mixed, incl. Polyamine biosynthetic process, and Saccharopine dehydrogenase activity: CAC42_6846 (Aminotran_1_2 domain-containing protein); CAC42_4395 (Protein FMP52, mitochondrial); CAC42_4241 (Saccharopine dehydrogenase [NAD(+), L-lysine-forming]); CAC42_4441 (Uncharacterized protein); CAC42_189 (S-adenosylmethionine decarboxylase proenzyme); CAC42_5151 (Saccharopine dehydrogenase); CAC42_7318 (Fibronectin type-III domain-containing protein); CAC42_5691 (Spermidine synthase); CAC42_5970 (Ornithine decarboxylase); CAC42_349 (Aminotran_1_2 domain-containing protein)
Spermidine metabolic process, and Saccharopine dehydrogenase activity: CAC42_6846 (Aminotran_1_2 domain-containing protein); CAC42_4241 (Saccharopine dehydrogenase [NAD(+), L-lysine-forming]); CAC42_189 (S-adenosylmethionine decarboxylase proenzyme); CAC42_5151 (Saccharopine dehydrogenase); CAC42_5691 (Spermidine synthase)
Mixed, incl. Macrophage activation, and Gamma-glutamylcyclotransferase: CAC42_6858 (Aminotran_1_2 domain-containing protein); CAC42_8173 (Uncharacterized protein); CAC42_4583 (Uncharacterized protein); CAC42_3149 (Uncharacterized protein); CAC42_5561 (Uncharacterized protein)
Pyridoxal phosphate-dependent decarboxylase, and Oxoprolinase family: CAC42_8257 (Isochorismatase domain-containing protein); CAC42_6911 (Uncharacterized protein); CAC42_8030 (Uncharacterized protein); CAC42_3894 (Cysteine dioxygenase); CAC42_1170 (Peroxisomal targeting signal receptor)
Sulfur amino acid metabolic process, and O-acetyltransferase activity: CAC42_6500 (Zn(2)-C6 fungal-type domain-containing protein); CAC42_3771 (Meth_synt_2 domain-containing protein); CAC42_3757 (O-acetylhomoserine (Thiol)-lyase); CAC42_2179 (FAD-binding FR-type domain-containing protein); CAC42_2162 (Mac domain-containing protein); CAC42_867 (Homoserine kinase); CAC42_761 (Aspartokinase); CAC42_6359 (Methylenetetrahydrofolate reductase); CAC42_6427 (Cystathionine beta-lyase); CAC42_4611 (Meth_synt_2 domain-containing protein); CAC42_204 (Cysteine synthase); CAC42_7242 (Uncharacterized protein); CAC42_7241 (PEP_hydrolase domain-containing protein); CAC42_7187 (Homoserine dehydrogenase); CAC42_7103 (Uncharacterized protein); CAC42_3001 (Cysteine synthase 2); CAC42_3161 (Catabolic L-serine/threonine dehydratase); CAC42_3915 (Hcy-binding domain-containing protein); CAC42_3955 (Hybrid signal transduction histidine kinase K); CAC42_3563 (Beta_elim_lyase domain-containing protein); CAC42_3979 (Cysteine synthase 2); CAC42_6279 (Threonine synthase); CAC42_5146 (Uncharacterized protein); CAC42_5391 (Sulfite reductase); CAC42_5232 (Cystathionine beta-synthase); CAC42_1773 (Threonine dehydratase, mitochondrial); MET3 (Sulfate adenylyltransferase); CAC42_7348 (Phosphoadenosine phosphosulfate reductase); CAC42_7345 (Homoserine O-acetyltransferase); CAC42_7333 (Phosphoserine phosphatase SerB); CAC42_7713 (Adenosylhomocysteinase); CAC42_7786 (Uncharacterized protein); CAC42_7868 (Adenylyl-sulfate kinase); CAC42_1466 (Uncharacterized protein); CAC42_2898 (S-adenosylmethionine synthase); CAC42_2792 (Uncharacterized protein); CAC42_2778 (ISWI chromatin-remodeling complex ATPase ISW2); CAC42_3471 (Methylenetetrahydrofolate reductase); CAC42_1037 (Uncharacterized protein); CAC42_394 (Beta-lactamase domain-containing protein); CAC42_419 (Threonine dehydratase)
Sulfur amino acid metabolic process, and Threonine metabolic process: CAC42_3771 (Meth_synt_2 domain-containing protein); CAC42_3757 (O-acetylhomoserine (Thiol)-lyase); CAC42_2179 (FAD-binding FR-type domain-containing protein); CAC42_867 (Homoserine kinase); CAC42_761 (Aspartokinase); CAC42_6359 (Methylenetetrahydrofolate reductase); CAC42_6427 (Cystathionine beta-lyase); CAC42_4611 (Meth_synt_2 domain-containing protein); CAC42_204 (Cysteine synthase); CAC42_7242 (Uncharacterized protein); CAC42_7241 (PEP_hydrolase domain-containing protein); CAC42_7187 (Homoserine dehydrogenase); CAC42_3001 (Cysteine synthase 2); CAC42_3161 (Catabolic L-serine/threonine dehydratase); CAC42_3915 (Hcy-binding domain-containing protein); CAC42_3563 (Beta_elim_lyase domain-containing protein); CAC42_3979 (Cysteine synthase 2); CAC42_6279 (Threonine synthase); CAC42_5146 (Uncharacterized protein); CAC42_5391 (Sulfite reductase); CAC42_5232 (Cystathionine beta-synthase); CAC42_1773 (Threonine dehydratase, mitochondrial); MET3 (Sulfate adenylyltransferase); CAC42_7348 (Phosphoadenosine phosphosulfate reductase); CAC42_7345 (Homoserine O-acetyltransferase); CAC42_7333 (Phosphoserine phosphatase SerB); CAC42_7713 (Adenosylhomocysteinase); CAC42_7786 (Uncharacterized protein); CAC42_7868 (Adenylyl-sulfate kinase); CAC42_1466 (Uncharacterized protein); CAC42_2898 (S-adenosylmethionine synthase); CAC42_2792 (Uncharacterized protein); CAC42_2778 (ISWI chromatin-remodeling complex ATPase ISW2); CAC42_3471 (Methylenetetrahydrofolate reductase); CAC42_1037 (Uncharacterized protein); CAC42_419 (Threonine dehydratase)
Sulfur amino acid metabolic process, and L-serine ammonia-lyase activity: CAC42_3771 (Meth_synt_2 domain-containing protein); CAC42_3757 (O-acetylhomoserine (Thiol)-lyase); CAC42_867 (Homoserine kinase); CAC42_761 (Aspartokinase); CAC42_6359 (Methylenetetrahydrofolate reductase); CAC42_6427 (Cystathionine beta-lyase); CAC42_4611 (Meth_synt_2 domain-containing protein); CAC42_204 (Cysteine synthase); CAC42_7187 (Homoserine dehydrogenase); CAC42_3161 (Catabolic L-serine/threonine dehydratase); CAC42_3915 (Hcy-binding domain-containing protein); CAC42_3563 (Beta_elim_lyase domain-containing protein); CAC42_3979 (Cysteine synthase 2); CAC42_6279 (Threonine synthase); CAC42_5146 (Uncharacterized protein); CAC42_5232 (Cystathionine beta-synthase); CAC42_1773 (Threonine dehydratase, mitochondrial); CAC42_7333 (Phosphoserine phosphatase SerB); CAC42_7713 (Adenosylhomocysteinase); CAC42_1466 (Uncharacterized protein); CAC42_2898 (S-adenosylmethionine synthase); CAC42_2792 (Uncharacterized protein); CAC42_3471 (Methylenetetrahydrofolate reductase); CAC42_1037 (Uncharacterized protein); CAC42_419 (Threonine dehydratase)
Sulfur amino acid metabolic process: CAC42_3771 (Meth_synt_2 domain-containing protein); CAC42_3757 (O-acetylhomoserine (Thiol)-lyase); CAC42_6359 (Methylenetetrahydrofolate reductase); CAC42_6427 (Cystathionine beta-lyase); CAC42_4611 (Meth_synt_2 domain-containing protein); CAC42_204 (Cysteine synthase); CAC42_3915 (Hcy-binding domain-containing protein); CAC42_3979 (Cysteine synthase 2); CAC42_5146 (Uncharacterized protein); CAC42_5232 (Cystathionine beta-synthase); CAC42_7713 (Adenosylhomocysteinase); CAC42_1466 (Uncharacterized protein); CAC42_2898 (S-adenosylmethionine synthase); CAC42_2792 (Uncharacterized protein); CAC42_3471 (Methylenetetrahydrofolate reductase); CAC42_1037 (Uncharacterized protein)
